Organism: Triticum turgidum
Source: MapMan bin assignment (PLAZA 5.0)

Genes assigned to this bin (7):
TRITD1Bv1G207530, TRITD3Av1G025390, TRITD3Bv1G207760, TRITD7Bv1G022740, TRITD3Av1G017410, TRITD6Bv1G201590, TRITD7Av1G049100

MapMan bin: Protein biosynthesis > ribosome biogenesis > large ribosomal subunit (LSU) > LSU proteome > component RPL35a
Identifier: 17.1.2.1.36
Parent bin: Protein biosynthesis > ribosome biogenesis > large ribosomal subunit (LSU) > LSU proteome
